L-valine biosynthesis in Actinacidiphila paucisporea

Class: Amino-acid biosynthesis. Proteins placed by automatic annotation (unreviewed entries).

Sub-pathway: L-valine from pyruvate
Step 1 of 4: acetolactate synthase (EC 2.2.1.6). Genes: SAMN05216499_113168 (A0A1M7L222), SAMN05216499_113169 (A0A1M7L253)
  2 pyruvate + H(+) = (2S)-2-acetolactate + CO2 [RHEA:25249]
Step 2 of 4: ketol-acid reductoisomerase (NADP(+)) (EC 1.1.1.86); ketol-acid reductoisomerase [NAD(P)(+)] (EC 1.1.1.383). Genes: ilvC (SAMN05216499_113167, A0A1M7L344)
  (2R)-2,3-dihydroxy-3-methylbutanoate + NADP(+) = (2S)-2-acetolactate + NADPH + H(+) [RHEA:22068]
  (2R,3R)-2,3-dihydroxy-3-methylpentanoate + NADP(+) = (S)-2-ethyl-2-hydroxy-3-oxobutanoate + NADPH + H(+) [RHEA:13493]
Step 3 of 4: dihydroxy-acid dehydratase (EC 4.2.1.9). Genes: ilvD (SAMN05216499_123112, A0A1M7PHN4)
  (2R)-2,3-dihydroxy-3-methylbutanoate = 3-methyl-2-oxobutanoate + H2O [RHEA:24809]
  (2R,3R)-2,3-dihydroxy-3-methylpentanoate = (S)-3-methyl-2-oxopentanoate + H2O [RHEA:27694]
Step 4 of 4: branched-chain-amino-acid transaminase (EC 2.6.1.42). Genes: SAMN05216499_113160 (A0A1M7L190)
  L-isoleucine + 2-oxoglutarate = (S)-3-methyl-2-oxopentanoate + L-glutamate [RHEA:24801]
  L-leucine + 2-oxoglutarate = 4-methyl-2-oxopentanoate + L-glutamate [RHEA:18321]
  L-valine + 2-oxoglutarate = 3-methyl-2-oxobutanoate + L-glutamate [RHEA:24813]
